Pathway: Dioxin degradation - Sphingomonas bisphenolicum
KEGG pathway sbin00621
Organism: Sphingomonas bisphenolicum (Prokaryotes > Bacteria > Alphaproteobacteria > Sphingomonas)
Derived from the reference map by orthology, which does not show that the pathway is active here.
Class: Metabolism > Xenobiotics biodegradation and metabolism

Reactions:
2-Hydroxy-2,4-pentadienoate => 4-Hydroxy-2-oxopentanoate. 2-Hydroxy-2,4-pentadienoate + H2O <=> 4-Hydroxy-2-oxopentanoate (R02601, EC 4.2.1.80). Catalysed by 2-keto-4-pentenoate hydratase: SBA_ch2_3020; 2-oxopent-4-enoate/cis-2-oxohex-4-enoate hydratase: SBA_ch2_4290.
4-Hydroxy-2-oxopentanoate => Pyruvate + Acetaldehyde. Acetaldehyde + Pyruvate <=> 4-Hydroxy-2-oxopentanoate (R00750, EC 4.1.3.39). Catalysed by 4-hydroxy 2-oxovalerate aldolase: mhpE (SBA_ch2_4270).
Acetaldehyde => Acetyl-CoA. Acetaldehyde + CoA + NAD+ <=> Acetyl-CoA + NADH + H+ (R00228, EC 1.2.1.10). Catalysed by acetaldehyde dehydrogenase: mhpF (SBA_ch2_4280).
